Organism: Endozoicomonas montiporae. Proteins placed by automatic annotation (unreviewed entries).

Member: glycerol-3-phosphate dehydrogenase [NAD(P)(+)] (EC 1.1.1.94); glycerol-3-phosphate dehydrogenase (NAD(+)) (EC 1.1.1.8). Genes: gpsA (GZ77_02900, A0A081NAV5)
  sn-glycerol 3-phosphate + NAD(+) = dihydroxyacetone phosphate + NADH + H(+) [RHEA:11092]
  sn-glycerol 3-phosphate + NADP(+) = dihydroxyacetone phosphate + NADPH + H(+) [RHEA:11096]

Pathway: glycerophospholipid metabolism (membrane lipid metabolism) in Endozoicomonas montiporae.
